Glycolysis in Paenibacillus borealis

Class: Carbohydrate degradation. Proteins placed by automatic annotation (unreviewed entries).

Sub-pathway: D-glyceraldehyde 3-phosphate and glycerone phosphate from D-glucose
Step 2 of 4: glucose-6-phosphate isomerase (EC 5.3.1.9). Genes: pgi (PBOR_07205, A0A089L7F5)
  alpha-D-glucose 6-phosphate = beta-D-fructose 6-phosphate [RHEA:11816]
Step 3 of 4: 6-phosphofructokinase (EC 2.7.1.11). Genes: pfkA (PBOR_13005, A0A089MMI8)
  beta-D-fructose 6-phosphate + ATP = beta-D-fructose 1,6-bisphosphate + ADP + H(+) [RHEA:16109]

Sub-pathway: D-glyceraldehyde 3-phosphate from glycerone phosphate
Step 1 of 1: triose-phosphate isomerase (EC 5.3.1.1). Genes: tpiA (PBOR_00900, A0A089L947)
  D-glyceraldehyde 3-phosphate = dihydroxyacetone phosphate [RHEA:18585]

Sub-pathway: pyruvate from D-glyceraldehyde 3-phosphate
Step 2 of 5: phosphoglycerate kinase (EC 2.7.2.3). Genes: pgk (PBOR_00895, A0A089L4H6)
  (2R)-3-phosphoglycerate + ATP = (2R)-3-phospho-glyceroyl phosphate + ADP [RHEA:14801]
Step 3 of 5: phosphoglycerate mutase (2,3-diphosphoglycerate-dependent) (EC 5.4.2.11); phosphoglycerate mutase (2,3-diphosphoglycerate-independent) (EC 5.4.2.12). Genes: gpmA (PBOR_29770, A0A089LKM8), gpmI (PBOR_00905, A0A089MGE8)
  (2R)-2-phosphoglycerate = (2R)-3-phosphoglycerate [RHEA:15901]
Step 4 of 5: phosphopyruvate hydratase (EC 4.2.1.11). Genes: eno (PBOR_00910, A0A089L6F2)
  (2R)-2-phosphoglycerate = phosphoenolpyruvate + H2O [RHEA:10164]
Step 5 of 5: pyruvate kinase (EC 2.7.1.40). Genes: PBOR_11625 (A0A089L9M7), PBOR_08435 (A0A089LCV0), PBOR_35785 (A0A089LNK1)
  pyruvate + ATP = phosphoenolpyruvate + ADP + H(+) [RHEA:18157]

Not placed at a step:
Other members. Genes: PBOR_12030 (A0A089LEJ7)
